Organism: Pseudodesulfovibrio aespoeensis Aspo-2, genome GCF_000176915.2 (Thermodesulfobacteriota); 1 of 17 orthologous groups of one pathway present.

- Ycf37, Photosystem I assembly protein Ycf37, contains TPR repeats (COG5714): DAES_RS14655 (WP_041271853.1, 246 aa)
Not found in this genome: PsaA (COG5701), PsaB (COG5702), PsaC (COG5703), PsaD (COG5704), PsaE (COG5705), PsaF (COG5706), PsaI (COG5707), PsaJ (COG5708), PsaK (COG5709), PsaL (COG5710), PsaM (COG5711), Ycf4 (COG5712), Ycf3 (COG5713), Ycf33 (COG5715), LHCA5 (COG5743), PsaX (COG5745)

Pathway or system: Photosystem I.
